Peptidoglycan biosynthesis in Parascardovia denticolens DSM 10105 = JCM 12538

Class: Cell wall biogenesis. Proteins placed by automatic annotation (unreviewed entries).

Member: D-alanine--D-alanine ligase (EC 6.3.2.4). Genes: ddl (HMPREF0620_1413, E6K1U0)
  2 D-alanine + ATP = D-alanyl-D-alanine + ADP + phosphate + H(+) [RHEA:11224]
Member: UDP-N-acetylmuramate dehydrogenase (EC 1.3.1.98). Genes: murB (HMPREF0620_0353, E6K0L0)
  UDP-N-acetyl-alpha-D-muramate + NADP(+) = UDP-N-acetyl-3-O-(1-carboxyvinyl)-alpha-D-glucosamine + NADPH + H(+) [RHEA:12248]
Member: glutamate racemase (EC 5.1.1.3). Genes: murI (HMPREF0620_0405, E6K0R9)
  L-glutamate = D-glutamate [RHEA:12813]
Member: UDP-N-acetylmuramoyl-L-alanine--D-glutamate ligase (EC 6.3.2.9). Genes: murD (HMPREF0620_1009, E6JZB4)
  UDP-N-acetyl-alpha-D-muramoyl-L-alanine + D-glutamate + ATP = UDP-N-acetyl-alpha-D-muramoyl-L-alanyl-D-glutamate + ADP + phosphate + H(+) [RHEA:16429]
Member: UDP-N-acetylglucosamine 1-carboxyvinyltransferase (EC 2.5.1.7). Genes: murA (HMPREF0620_1416, E6K1U3)
  phosphoenolpyruvate + UDP-N-acetyl-alpha-D-glucosamine = UDP-N-acetyl-3-O-(1-carboxyvinyl)-alpha-D-glucosamine + phosphate [RHEA:18681]
Member: UDP-N-acetylmuramate--L-alanine ligase (EC 6.3.2.8). Genes: murC (HMPREF0620_1005, E6JZB0)
  UDP-N-acetyl-alpha-D-muramate + L-alanine + ATP = UDP-N-acetyl-alpha-D-muramoyl-L-alanine + ADP + phosphate + H(+) [RHEA:23372]
Member: UDP-N-acetylmuramoyl-tripeptide--D-alanyl-D-alanine ligase (EC 6.3.2.10). Genes: murF (HMPREF0620_1011, E6JZB6)
  D-alanyl-D-alanine + UDP-N-acetyl-alpha-D-muramoyl-L-alanyl-gamma-D-glutamyl-meso-2,6-diaminopimelate + ATP = UDP-N-acetyl-alpha-D-muramoyl-L-alanyl-gamma-D-glutamyl-meso-2,6-diaminopimeloyl-D-alanyl-D-alanine + ADP + phosphate + H(+) [RHEA:28374]
Member: phospho-N-acetylmuramoyl-pentapeptide-transferase (EC 2.7.8.13). Genes: mraY (HMPREF0620_1010, E6JZB5)
  UDP-N-acetyl-alpha-D-muramoyl-L-alanyl-gamma-D-glutamyl-meso-2,6-diaminopimeloyl-D-alanyl-D-alanine + di-trans,octa-cis-undecaprenyl phosphate = di-trans,octa-cis-undecaprenyl diphospho-N-acetyl-alpha-D-muramoyl-L-alanyl-D-glutamyl-meso-2,6-diaminopimeloyl-D-alanyl-D-alanine + UMP [RHEA:28386]
Member: undecaprenyldiphospho-muramoylpentapeptide beta-N-acetylglucosaminyltransferase (EC 2.4.1.227). Genes: murG (HMPREF0620_1007, E6JZB2)
  di-trans,octa-cis-undecaprenyl diphospho-N-acetyl-alpha-D-muramoyl-L-alanyl-D-glutamyl-meso-2,6-diaminopimeloyl-D-alanyl-D-alanine + UDP-N-acetyl-alpha-D-glucosamine = di-trans,octa-cis-undecaprenyl diphospho-[N-acetyl-alpha-D-glucosaminyl-(1->4)]-N-acetyl-alpha-D-muramoyl-L-alanyl-D-glutamyl-meso-2,6-diaminopimeloyl-D-alanyl-D-alanine + UDP + H(+) [RHEA:31227]
Member: lipid II isoglutaminyl synthase (glutamine-hydrolyzing) (EC 6.3.5.13); glutaminase (EC 3.5.1.2). Genes: gatD (HMPREF0620_0132, E6JZ33)
  beta-D-GlcNAc-(1->4)-Mur2Ac(oyl-L-Ala-gamma-D-Glu-L-Lys-D-Ala-D-Ala)-di-trans,octa-cis-undecaprenyl diphosphate + L-glutamine + ATP + H2O = beta-D-GlcNAc-(1->4)-Mur2Ac(oyl-L-Ala-D-isoglutaminyl-L-Lys-D-Ala-D-Ala)-di-trans,octa-cis-undecaprenyl diphosphate + L-glutamate + ADP + phosphate + H(+) [RHEA:57928]
  L-glutamine + H2O = L-glutamate + NH4(+) [RHEA:15889]
Member: lipid II isoglutaminyl synthase (glutamine-hydrolyzing) (EC 6.3.5.13). Genes: murT (HMPREF0620_0131, E6JZ32)
  beta-D-GlcNAc-(1->4)-Mur2Ac(oyl-L-Ala-gamma-D-Glu-L-Lys-D-Ala-D-Ala)-di-trans,octa-cis-undecaprenyl diphosphate + L-glutamine + ATP + H2O = beta-D-GlcNAc-(1->4)-Mur2Ac(oyl-L-Ala-D-isoglutaminyl-L-Lys-D-Ala-D-Ala)-di-trans,octa-cis-undecaprenyl diphosphate + L-glutamate + ADP + phosphate + H(+) [RHEA:57928]
  beta-D-GlcNAc-(1->4)-Mur2Ac(oyl-L-Ala-gamma-D-O-P-Glu-L-Lys-D-Ala-D-Ala)-di-trans,octa-cis-undecaprenyl diphosphate + NH4(+) = beta-D-GlcNAc-(1->4)-Mur2Ac(oyl-L-Ala-D-isoglutaminyl-L-Lys-D-Ala-D-Ala)-di-trans,octa-cis-undecaprenyl diphosphate + phosphate + H(+) [RHEA:57932]
  beta-D-GlcNAc-(1->4)-Mur2Ac(oyl-L-Ala-gamma-D-Glu-L-Lys-D-Ala-D-Ala)-di-trans,octa-cis-undecaprenyl diphosphate + ATP = beta-D-GlcNAc-(1->4)-Mur2Ac(oyl-L-Ala-gamma-D-O-P-Glu-L-Lys-D-Ala-D-Ala)-di-trans,octa-cis-undecaprenyl diphosphate + ADP [RHEA:59488]
Other members. Genes: HMPREF0620_0698 (E6K1L2), HMPREF0620_0750 (E6K1R4), HMPREF0620_1630 (E6K2F7)
